L-tryptophan degradation via kynurenine pathway in Gopherus agassizii

Class: Amino-acid degradation. Proteins placed by automatic annotation (unreviewed entries).

Sub-pathway: L-kynurenine from L-tryptophan
Step 1 of 2: tryptophan 2,3-dioxygenase (EC 1.13.11.11). Genes: TDO2 (A0A452H9B5)
  L-tryptophan + O2 = N-formyl-L-kynurenine [RHEA:24536]
